# Glutathione metabolism - Hoeflea alexandrii
KEGG pathway hoax00480
Organism: Hoeflea alexandrii (Prokaryotes > Bacteria > Alphaproteobacteria > Hoeflea)
Projected from a reference pathway through KEGG orthologs, so not all of it need apply to this organism.
Only part of this genome's gene assignments is listed here.
Class: Metabolism > Metabolism of other amino acids

Reactions:
  gamma-L-Glutamyl-L-cysteine => Glutathione. ATP + gamma-L-Glutamyl-L-cysteine + Glycine <=> ADP + Orthophosphate + Glutathione (R00497, EC 6.3.2.3). Catalysed by glutathione synthase: gshB (ABWH89_01455).
  NADPH + Glutathione disulfide => NADP+ + Glutathione. 2 Glutathione + NADP+ <=> Glutathione disulfide + NADPH + H+ (R00115, EC 1.8.1.7). Catalysed by glutathione reductase (NADPH): gor (ABWH89_13335).
  Glutathione => Cys-Gly + L-Glutamate. Glutathione + H2O <=> Cys-Gly + L-Glutamate (R00494, EC 3.4.19.13). Catalysed by gamma-glutamyltranspeptidase / glutathione hydrolase: ggt (ABWH89_10120).
  Cys-Gly => Glycine + L-Cysteine. Cys-Gly + H2O <=> L-Cysteine + Glycine (R00899, EC 3.4.11.2). Catalysed by aminopeptidase N: pepN (ABWH89_18000).
  Glutathione + L-Amino acid => (5-L-Glutamyl)-L-amino acid + Cys-Gly. Glutathione + L-Amino acid <=> Cys-Gly + (5-L-Glutamyl)-L-amino acid (R01262, EC 2.3.2.2). Catalysed by gamma-glutamyltranspeptidase / glutathione hydrolase: ggt.
  R-S-Glutathione => R-S-Cysteinylglycine + L-Glutamate. R-S-Glutathione + H2O <=> R-S-Cysteinylglycine + L-Glutamate (R03916, EC 2.3.2.2). Catalysed by gamma-glutamyltranspeptidase / glutathione hydrolase: ggt.
  R-S-Cysteinylglycine => S-Substituted L-cysteine + Glycine. R-S-Cysteinylglycine + H2O <=> S-Substituted L-cysteine + Glycine (R04951, EC 3.4.11.2). Catalysed by aminopeptidase N: pepN.
  Glutathione => Glutathione disulfide. 2 Glutathione + ROOH <=> Glutathione disulfide + H2O + ROH (R12578, EC 1.11.1.27). Catalysed by glutaredoxin/glutathione-dependent peroxiredoxin: ABWH89_19575.
  NADP+ => NADPH. 6-Phospho-D-gluconate + NADP+ <=> D-Ribulose 5-phosphate + CO2 + NADPH + H+ (R01528, EC 1.1.1.44). Catalysed by 6-phosphogluconate dehydrogenase: gndA (ABWH89_11710).
  NADP+ => NADPH. beta-D-Glucose 6-phosphate + NADP+ <=> D-Glucono-1,5-lactone 6-phosphate + NADPH + H+ (R02736, EC 1.1.1.363, 1.1.1.49). Catalysed by glucose-6-phosphate 1-dehydrogenase: zwf (ABWH89_22755).
